A KEGG organism pathway
Organism: Kosakonia pseudosacchari (Prokaryotes > Bacteria > Enterobacteria > Kosakonia)
Derived from the reference map by orthology, which does not show that the pathway is active here.

Reactions:
Lactosylceramide => Glucosylceramide. Lactosylceramide + H2O <=> Glucosylceramide + D-Galactose (R03355, EC 3.2.1.23). Catalysed by beta-galactosidase: IP581_05285.
Gangliotriaosylceramide-II3 sulfate => Lactosylceramide sulfate. Gangliotriaosylceramide-II3 sulfate + H2O <=> Lactosylceramide sulfate + N-Acetyl-D-galactosamine (R12963, EC 3.2.1.52). Catalysed by hexosaminidase: IP581_02545, IP581_06585.
Globoside => alpha-D-Galactosyl-(1->4)-beta-D-galactosyl-(1->4)-beta-D-glucosyl-(1<->1)-ceramide. alpha-D-Galactosyl-(1->4)-beta-D-galactosyl-(1->4)-beta-D-glucosyl-(1<->1)-ceramide + N-Acetyl-D-galactosamine <=> Globoside + H2O (R04184, EC 3.2.1.52). Catalysed by hexosaminidase: IP581_02545, IP581_06585.
N-Acetyl-D-galactosaminyl-(N-acetylneuraminyl)-D-galactosyl-D-glucosylceramide => GM3. N-Acetyl-D-galactosaminyl-(N-acetylneuraminyl)-D-galactosyl-D-glucosylceramide + H2O <=> GM3 + N-Acetyl-D-galactosamine (R04586, EC 3.2.1.52). Catalysed by hexosaminidase: IP581_02545, IP581_06585.
GA2 => Lactosylceramide. GA2 + H2O <=> Lactosylceramide + N-Acetyl-D-galactosamine (R03492, EC 3.2.1.52). Catalysed by hexosaminidase: IP581_02545, IP581_06585.

The pathway described above: Sphingolipid metabolism - Kosakonia pseudosacchari
KEGG pathway kpse00600
Class: Metabolism > Lipid metabolism
